L-leucine biosynthesis in Kitasatospora atroaurantiaca

Class: Amino-acid biosynthesis. Proteins placed by automatic annotation (unreviewed entries).

Sub-pathway: L-leucine from 3-methyl-2-oxobutanoate
Step 1 of 4: 2-isopropylmalate synthase (EC 2.3.3.13). Genes: leuA (FB465_2227, A0A561ENT8)
  3-methyl-2-oxobutanoate + acetyl-CoA + H2O = (2S)-2-isopropylmalate + CoA + H(+) [RHEA:21524]
Step 2 of 4: 3-isopropylmalate dehydratase (EC 4.2.1.33). Genes: leuD (FB465_4814, A0A561EVP6), leuC (FB465_4813, A0A561EVQ4)
  (2R,3S)-3-isopropylmalate = (2S)-2-isopropylmalate [RHEA:32287]
Step 3 of 4: 3-isopropylmalate dehydrogenase (EC 1.1.1.85). Genes: leuB (FB465_4797, A0A561EVN7)
  (2R,3S)-3-isopropylmalate + NAD(+) = 4-methyl-2-oxopentanoate + CO2 + NADH [RHEA:32271]
Step 4 of 4: branched-chain-amino-acid transaminase (EC 2.6.1.42). Genes: ilvE (FB465_2536, A0A561EPH2), FB465_4798 (A0A561EVP3)
  L-leucine + 2-oxoglutarate = 4-methyl-2-oxopentanoate + L-glutamate [RHEA:18321]
  L-isoleucine + 2-oxoglutarate = (S)-3-methyl-2-oxopentanoate + L-glutamate [RHEA:24801]
  L-valine + 2-oxoglutarate = 3-methyl-2-oxobutanoate + L-glutamate [RHEA:24813]
